Ascorbate and aldarate metabolism - Fusarium musae
KEGG pathway fmu00053
Organism: Fusarium musae (Eukaryotes > Fungi > Ascomycetes > Sordariomycetes)
Derived from the reference map by orthology, which does not show that the pathway is active here.
Class: Metabolism > Carbohydrate metabolism

UDP-GlcA/GalA biosynthesis, UDP-Glc => UDP-GlcA => UDP-GalA (module M00999, complete in this genome)
Step 1: UDP-glucose => UDP-glucuronate. UDP-glucose + H2O + 2 NAD+ <=> UDP-glucuronate + 2 NADH + 2 H+ (R00286, EC 1.1.1.22). Catalysed by UDPglucose 6-dehydrogenase: J7337_011698.
Step 2: UDP-glucuronate <=> UDP-D-galacturonate (R01385, EC 5.1.3.6). Catalysed by UDP-glucuronate 4-epimerase: J7337_007390.

Ascorbate biosynthesis, animals, glucose-1P => ascorbate (module M00129, partly present)
Step 1: D-Glucose 1-phosphate => UDP-glucose. UTP + D-Glucose 1-phosphate <=> Diphosphate + UDP-glucose (R00289, EC 2.7.7.9). Catalysed by UTP--glucose-1-phosphate uridylyltransferase: FYU1 (J7337_001018).
Step 2: UDP-glucose => UDP-glucuronate. Reaction R00286 (J7337_011698), as in step 1 of module M00999.
Step 3: UDP-glucuronate <=> beta-D-Glucuronoside. Reaction R01383. No gene is listed for this step.
Step 4: beta-D-Glucuronoside => D-Glucuronate. H2O + beta-D-Glucuronoside <=> D-Glucuronate + Alcohol (R01478, EC 3.2.1.31). Catalysed by beta-glucuronidase: J7337_006347.
Step 5: D-Glucuronate <=> L-Gulonate. L-Gulonate + NADP+ <=> D-Glucuronate + NADPH + H+ (R01481, EC 1.1.1.2). Catalysed by alcohol dehydrogenase (NADP+): J7337_000182, J7337_002273, J7337_006277, J7337_009281, J7337_012239.
Step 6: L-Gulonate <=> L-Gulono-1,4-lactone. L-Gulono-1,4-lactone + H2O <=> L-Gulonate (R02933, EC 3.1.1.17). Catalysed by gluconolactonase: J7337_005966, J7337_013537, J7337_013675.
Step 7: L-Gulono-1,4-lactone => Ascorbate. L-Gulono-1,4-lactone + Oxygen <=> L-xylo-Hexulonolactone + Hydrogen peroxide (R03184, EC 1.1.3.8). Catalysed by L-gulonolactone oxidase: J7337_011190. Then: Ascorbate <=> L-xylo-Hexulonolactone (R00647). Non-enzymatic. Alternatively: L-Gulono-1,4-lactone + Oxygen <=> Ascorbate + Hydrogen peroxide (R10053, EC 1.1.3.8). Catalysed by L-gulonolactone oxidase: J7337_011190.

Further reactions
- myo-Inositol => D-Glucuronate. myo-Inositol + Oxygen <=> D-Glucuronate + H2O (R01184, EC 1.13.99.1). Catalysed by inositol oxygenase: J7337_005446.
- D-Glucuronolactone <=> D-Glucarate. D-Glucuronolactone + NAD+ + 2 H2O <=> D-Glucarate + NADH + H+ (R02957, EC 1.2.1.3). Catalysed by aldehyde dehydrogenase (NAD+): J7337_001139, CLAH10 (J7337_001390), J7337_001798, J7337_005011, J7337_006386, J7337_006438, J7337_007322, J7337_008069, J7337_009067, J7337_009161, J7337_010574, J7337_011652.
- D-Glucarate <=> 5-Dehydro-4-deoxy-D-glucarate. D-Glucarate <=> 5-Dehydro-4-deoxy-D-glucarate + H2O (R02752, EC 4.2.1.40). Catalysed by glucarate dehydratase: J7337_012517.
- 2,5-Dioxopentanoate <=> 2-Oxoglutarate. 2,5-Dioxopentanoate + NADP+ + H2O <=> 2-Oxoglutarate + NADPH + H+ (R00264, EC 1.2.1.3). Catalysed by aldehyde dehydrogenase (NAD+): J7337_001139, CLAH10, J7337_001798, J7337_005011, J7337_006386, J7337_006438, J7337_007322, J7337_008069, J7337_009067, J7337_009161, J7337_010574, J7337_011652.
- D-Glucarate <=> 2-Dehydro-3-deoxy-D-glucarate. D-Glucarate <=> 2-Dehydro-3-deoxy-D-glucarate + H2O (R08056, EC 4.2.1.40). Catalysed by glucarate dehydratase: J7337_012517.
- D-Arabinono-1,4-lactone => Dehydro-D-arabinono-1,4-lactone. D-Arabinono-1,4-lactone + Oxygen <=> Dehydro-D-arabinono-1,4-lactone + Hydrogen peroxide (R02715, EC 1.1.3.37). Catalysed by D-arabinono-1,4-lactone oxidase: J7337_008320.

Modules complete in this genome
- UDP-GlcA/GalA biosynthesis, UDP-Glc => UDP-GlcA => UDP-GalA (M00999)
